Organism: Aspergillus pseudonomiae. Proteins placed by automatic annotation (unreviewed entries).

Sub-pathway: (S)-allantoin from urate
Step 1 of 3: factor independent urate hydroxylase (EC 1.7.3.3). Genes: BDV37DRAFT_266106 (A0A5N7CST4)
  urate + O2 + H2O = 5-hydroxyisourate + H2O2 [RHEA:21368]

Pathway: urate degradation (purine metabolism) in Aspergillus pseudonomiae.
